2-deoxy-D-ribose 1-phosphate degradation in Buphagus erythrorhynchus

Class: Carbohydrate degradation. Proteins placed by automatic annotation (unreviewed entries).

Sub-pathway: D-glyceraldehyde 3-phosphate and acetaldehyde from 2-deoxy-alpha-D-ribose 1-phosphate
Step 2 of 2: deoxyribose-phosphate aldolase (EC 4.1.2.4). Genes: Dera (BUPERY_R08598, A0A7L3HB69)
  2-deoxy-D-ribose 5-phosphate = D-glyceraldehyde 3-phosphate + acetaldehyde [RHEA:12821]
